Organism: Humulus lupulus

Inferred computationally, by protein orthology, from the curated rice pathway; names of forms and residue numbers follow that pathway's proteins.

Steps:

1. Cysteine synthase
Equation: OAcSer + H2S -> L-Cys + CH3COO-
Location: cytosol
Catalyst: Homologues of cysteine synthase (LOC_OS03G53650.1), cysteine synthase activity (EC 2.5.1.47)
Where:
  OAcSer = O-acetyl-L-serine
  H2S = hydrosulfide
  L-Cys = L-cysteine zwitterion
  CH3COO- = acetic acid
  Homologues of cysteine synthase (LOC_OS03G53650.1) = any of HUMLU_hap_002224F_005.g20.t1, HUMLU_hap_002224F_005.g9.t1, HUMLU_hap_002224F_008.g1.t1, HUMLU_hap_002224F_005.g23.t1, HUMLU_hap_002224F_005.g24.t1, HUMLU_hap_002224F_005.g18.t5, HUMLU_hap_002224F_005.g22.t1, HUMLU_hap_010854F.g2.t2

Members (8): HUMLU_hap_002224F_005.g18.t5, HUMLU_hap_002224F_005.g20.t1, HUMLU_hap_002224F_005.g22.t1, HUMLU_hap_002224F_005.g23.t1, HUMLU_hap_002224F_005.g24.t1, HUMLU_hap_002224F_005.g9.t1, HUMLU_hap_002224F_008.g1.t1, HUMLU_hap_010854F.g2.t2

Pathway: Cysteine biosynthesis I
Plant Reactome R-HLH-1119331; GO: L-cysteine biosynthetic process (GO:0019344)

Part of: Amino acid biosynthesis